One subsystem of AGORA2 Paeniclostridium sordellii UMC4404, a genome-scale metabolic model of Paeniclostridium sordellii UMC4404, version 2.01: 9 reactions and 7 genes.
Reactions are grouped by the subsystem they have in other AGORA2 strains.

1. acyl-carrier protein synthase, EC 2.7.8.7
   apoprotein + CoA → acyl carrier protein + H+ + adenosine 3,5-bismonophosphate(4-)  (cytoplasm)
   Genes: Paeniclostridium_sordellii_UMC4404__.RAST.CDS.3434

2. 3-methyl-2-oxobutanoate hydroxymethyltransferase, EC 2.1.2.11
   3-methyl-2-oxobutanoate + H2O + 5,10-Methylenetetrahydrofolate → 2-Dehydropantoate + 5,6,7,8-Tetrahydrofolate  (cytoplasm)
   Genes: Paeniclostridium_sordellii_UMC4404__.RAST.CDS.642

3. pantothenate synthase, EC 6.3.2.1
   beta-alanine + ATP + (R)-Pantoate → AMP + H+ + (R)-Pantothenate + Diphosphate  (cytoplasm)
   Genes: Paeniclostridium_sordellii_UMC4404__.RAST.CDS.643

4. Pantothenate Kinase, EC 2.7.1.33
   ATP + (R)-Pantothenate → D-4-Phosphopantothenate + ADP + H+  (cytoplasm)
   Genes: Paeniclostridium_sordellii_UMC4404__.RAST.CDS.3310

5. Phosphopantothenate-Cysteine Ligase, EC 6.3.2.-, 6.3.2.5
   D-4-Phosphopantothenate + ATP + L-cysteine → N-((R)-4-Phosphopantothenoyl)-L-cysteine + AMP + H+ + Diphosphate  (cytoplasm)
   Genes: Paeniclostridium_sordellii_UMC4404__.RAST.CDS.2306

6. Phosphopantothenoylcysteine Decarboxylase, EC 4.1.1.36
   N-((R)-4-Phosphopantothenoyl)-L-cysteine + H+ → CO2 + Pantetheine 4-phosphate  (cytoplasm)
   Genes: Paeniclostridium_sordellii_UMC4404__.RAST.CDS.2306 and Paeniclostridium_sordellii_UMC4404__.RAST.CDS.2306

7. Phosphopantetheine Adenylyltransferase (Ec 2.7.7.3)
   ATP + H+ + Pantetheine 4-phosphate → Dephospho-CoA + Diphosphate  (cytoplasm)
   Genes: Paeniclostridium_sordellii_UMC4404__.RAST.CDS.2325

8. Dephospho Coenzyme A Kinase, EC 2.7.1.24
   ATP + Dephospho-CoA → ADP + CoA + H+  (cytoplasm)
   Genes: Paeniclostridium_sordellii_UMC4404__.RAST.CDS.153

9. (R)-4-Phosphopantothenate:L-Cysteine Ligase Ec:6.3.2.5
   D-4-Phosphopantothenate + CTP + L-cysteine → N-((R)-4-Phosphopantothenoyl)-L-cysteine + CMP + H+ + Diphosphate  (cytoplasm)
   Genes: Paeniclostridium_sordellii_UMC4404__.RAST.CDS.2306

Subsystem: CoA synthesis